Bacterial secretion system - Chitinophaga oryzae
KEGG pathway coy03070
Organism: Chitinophaga oryzae (Prokaryotes > Bacteria > Bacteroidota > Chitinophaga)
Derived from the reference map by orthology, which does not show that the pathway is active here.
Class: Environmental Information Processing > Membrane transport

## Genes
  HF329_26020: TolC family protein [K12340]
  HF329_01960: TolC family protein [K12340]
  HF329_05480: TolC family protein [K12340]
  HF329_07630: TolC family protein [K12340]
  HF329_23150: TolC family protein [K12340]
  HF329_23320: TolC family protein [K12340]
  HF329_24175: TolC family protein [K12340]
  HF329_27445: TolC family protein [K12340]
  secDF (HF329_16230): protein translocase subunit SecDF [K12257]
  secE (HF329_20320): preprotein translocase subunit SecE [K03073]
  secG (HF329_01075): preprotein translocase subunit SecG [K03075]
  secY (HF329_20785): preprotein translocase subunit SecY [K03076]
  yajC (HF329_16215): preprotein translocase subunit YajC [K03210]
  yidC (HF329_31330): membrane protein insertase YidC [K03217]
  secA (HF329_28460): preprotein translocase subunit SecA [K03070; EC 7.4.2.8]
  ftsY (HF329_02790): signal recognition particle-docking protein FtsY [K03110]
  ffh (HF329_22375): signal recognition particle protein [K03106; EC 3.6.5.4]
  HF329_22350: twin-arginine translocase TatA/TatE family subunit [K03116]
  tatA (HF329_23400): twin-arginine translocase TatA/TatE family subunit [K03116]
  tatC (HF329_23970): twin-arginine translocase subunit TatC [K03118]
